Organism: Selaginella moellendorffii
Source: MapMan bin assignment (PLAZA 5.0)

Genes assigned to this bin (1):
- SMO353G0193

MapMan bin: Amino acid metabolism > biosynthesis > shikimate family > tryptophan > anthranilate phosphoribosyltransferase
Identifier: 4.1.5.3.2
Parent bin: Amino acid metabolism > biosynthesis > shikimate family > tryptophan
